# Coenzyme metabolism > coenzyme A biosynthesis > pantothenate biosynthesis > ketopantoate hydroxymethyltransferase

Organism: Arabidopsis thaliana
Source: MapMan bin assignment (PLAZA 5.0)

Genes assigned to this bin (2):
- PANB2 (Phosphoenolpyruvate carboxylase family protein)
- KPHMT1 (ketopantoate hydroxymethyltransferase 1)

Identifier: 7.4.1.1
Parent bin: Coenzyme metabolism > coenzyme A biosynthesis > pantothenate biosynthesis
